Natural killer cell mediated cytotoxicity - Chionomys nivalis (European snow vole)
KEGG pathway cnl04650
Organism: Chionomys nivalis (European snow vole) (Eukaryotes > Animals > Mammals > Rodents)
The steps and any description are KEGG's general ones. This genome's genes are matched to them by orthology.
Only part of this genome's gene assignments is listed here.
Class: Organismal Systems > Immune system

Natural killer (NK) cells are lymphocytes of the innate immune system that are involved in early defenses against both allogeneic (nonself) cells and autologous cells undergoing various forms of stress, such as infection with viruses, bacteria, or parasites or malignant transformation. Although NK cells do not express classical antigen receptors of the immunoglobulin gene family, such as the antibodies produced by B cells or the T cell receptor expressed by T cells, they are equipped with various receptors whose engagement allows them to discriminate between target and nontarget cells. Activating receptors bind ligands on the target cell surface and trigger NK cell activation and target cell lysis. However Inhibitory receptors recognize MHC class I molecules (HLA) and inhibit killing by NK cells by overruling the actions of the activating receptors. This inhibitory signal is lost when the target cells do not express MHC class I and perhaps also in cells infected with virus, which might inhibit MHC class I exprssion or alter its conformation. The mechanism of NK cell killing is the same as that used by the cytotoxic T cells generated in an adaptive immune response; cytotoxic granules are released onto the surface of the bound target cell, and the effector proteins they contain penetrate the cell membrane and induce programmed cell death.

[Interactions and regulation (reference wiring, genes placed by orthology)]
Ptpn11 inhibits Vav2/Vav1/Vav3 by dephosphorylation.
Vav2/Vav1/Vav3 activates Rac1/Rac2.
The complex of Itgb2 + Itgal activates Ptk2b and Vav2/Vav1/Vav3.
Ptk2b activates Rac1/Rac2.
Sh3bp2 binds Vav2/Vav1/Vav3 and Plcg1/Plcg2.
Plcg1/Plcg2 activates Vav2/Vav1/Vav3.
Fyn activates Fcer1g by phosphorylation.
Fcer1g activates Syk.
Fcer1g binds 130874295 [FCGR3].
Syk activates Pik3ca group (Pik3ca, Pik3cb, Pik3cd, Pik3r2, Pik3r3, Pik3r1) and Shc1 group (Shc1, Shc2, Shc3, Shc4).
Shc1 group activates Grb2.
Grb2 activates Sos2/Sos1.
Sos2/Sos1 activates Hras/Kras/Nras.
Hras/Kras/Nras activates Braf/Raf1/Araf.
Braf/Raf1/Araf activates Map2k1 by phosphorylation.
Map2k1 activates Mapk1/Mapk3 by phosphorylation.
Mapk1/Mapk3 acts indirectly on Tnf and Csf2.
Pik3ca group activates Rac1/Rac2.
Hcst activates Plcg1/Plcg2, Pik3ca group and Grb2.
Sh2d1a activates Fyn.
Ppp3cb group (Ppp3cb, Ppp3cc, Ppp3ca, Ppp3r1, Ppp3r2) activates Nfatc2/Nfatc1 by dephosphorylation.
Nfatc2/Nfatc1 acts indirectly on Tnf and Csf2.

[Genes]
Pik3ca (130865845): phosphatidylinositol-4,5-bisphosphate 3-kinase catalytic subunit alpha/beta/delta [K00922; EC 2.7.1.153]
Pik3cb (130873443): phosphatidylinositol-4,5-bisphosphate 3-kinase catalytic subunit alpha/beta/delta [K00922; EC 2.7.1.153]
Pik3cd (130883854): phosphatidylinositol-4,5-bisphosphate 3-kinase catalytic subunit alpha/beta/delta [K00922; EC 2.7.1.153]
Plcg1 (130881242): phosphatidylinositol phospholipase C, gamma-1 [K01116; EC 3.1.4.11]
Casp3 (130863228): caspase 3 [K02187; EC 3.4.22.56]
Pik3r2 (130862594): phosphoinositide-3-kinase regulatory subunit alpha/beta/delta [K02649]
Pik3r3 (130883455): phosphoinositide-3-kinase regulatory subunit alpha/beta/delta [K02649]
Pik3r1 (130887180): phosphoinositide-3-kinase regulatory subunit alpha/beta/delta [K02649]
Prkca (130876971): classical protein kinase C alpha type [K02677; EC 2.7.11.13]
Hras (130879458): GTPase HRas [K02833]
Sos2 (130882494): son of sevenless [K03099]
Sos1 (130889027): son of sevenless [K03099]
Tnf (130862300): tumor necrosis factor superfamily, member 2 [K03156]
Ppp3cb (130884637): serine/threonine-protein phosphatase 2B catalytic subunit [K04348; EC 3.1.3.16]
Ppp3cc (130884848): serine/threonine-protein phosphatase 2B catalytic subunit [K04348; EC 3.1.3.16]
Ppp3ca (130889384): serine/threonine-protein phosphatase 2B catalytic subunit [K04348; EC 3.1.3.16]
Grb2 (130878630): growth factor receptor-bound protein 2 [K04364]
Braf (130870539): B-Raf proto-oncogene serine/threonine-protein kinase [K04365; EC 2.7.11.1]
Raf1 (130886275): RAF proto-oncogene serine/threonine-protein kinase [K04366; EC 2.7.11.1]
Map2k1 (130872680): mitogen-activated protein kinase kinase 1 [K04368; EC 2.7.12.2]
Mapk1 (130870805): mitogen-activated protein kinase 1/3 [K04371; EC 2.7.11.24]
Mapk3 (130879475): mitogen-activated protein kinase 1/3 [K04371; EC 2.7.11.24]
Faslg (130875099): tumor necrosis factor ligand superfamily member 6 [K04389]
Rac1 (130871553): Ras-related C3 botulinum toxin substrate 1 [K04392]
Nfatc1 (130886686): nuclear factor of activated T-cells, cytoplasmic 1 [K04446]
Bid (130879000): BH3 interacting domain death agonist [K04726]
Csf2 (130878606): granulocyte-macrophage colony-stimulating factor [K05427]
Fyn (130890613): tyrosine-protein kinase Fyn [K05703; EC 2.7.10.2]
Itgal (130879350): integrin alpha L [K05718]
Vav2 (130864494): guanine nucleotide exchange factor VAV [K05730]
Vav1 (130875542): guanine nucleotide exchange factor VAV [K05730]
Vav3 (130889637): guanine nucleotide exchange factor VAV [K05730]
Syk (130886050): spleen tyrosine kinase [K05855; EC 2.7.10.2]
Lck (130883484): lymphocyte cell-specific protein tyrosine kinase [K05856; EC 2.7.10.2]
Plcg2 (130863547): phosphatidylinositol phospholipase C, gamma-2 [K05859; EC 3.1.4.11]
Ptk2b (130884780): focal adhesion kinase 2 [K05871; EC 2.7.10.2]
Ppp3r1 (130875918): serine/threonine-protein phosphatase 2B regulatory subunit [K06268]
Ppp3r2 (130888193): serine/threonine-protein phosphatase 2B regulatory subunit [K06268]
Shc1 (130889391): SHC-transforming protein 1 [K06279]
130874295: low affinity immunoglobulin gamma Fc receptor III [K06463]
Itgb2 (130862370): integrin beta 2 [K06464]
Ptpn11 (130871063): tyrosine-protein phosphatase non-receptor type 11 [K07293; EC 3.1.3.48]
Prf1 (130862256): perforin 1 [K07818]
Kras (130872316): GTPase KRas [K07827]
Nras (130889791): GTPase NRas [K07828]
Rac2 (130888627): Ras-related C3 botulinum toxin substrate 2 [K07860]
Fcer1g (130874771): high affinity immunoglobulin epsilon receptor subunit gamma [K07983]
Sh3bp2 (130875719): SH3-domain binding protein 2 [K07984]
Hcst (130866289): hematopoietic cell signal transducer [K07988]
Sh2d1a (130868127): SH2 domain-containing protein 1A [K07990]
Araf (130867974): A-Raf proto-oncogene serine/threonine-protein kinase [K08845; EC 2.7.11.1]
Nfatc2 (130881714): nuclear factor of activated T-cells, cytoplasmic 2 [K17332]
Shc2 (130875808): SHC-transforming protein 2 [K17447]
Shc3 (130886139): SHC-transforming protein 3 [K17448]
Shc4 (130881688): SHC-transforming protein 4 [K17449]
Prkcb (130879156): classical protein kinase C beta type [K19662; EC 2.7.11.13]
Prkcg (130869888): classical protein kinase C gamma type [K19663; EC 2.7.11.13]
